# CXCR6
Organism: Canis lupus familiaris

Ligands in cell-cell communication lists:
- CXCL16: listed by ConnectomeDB2025; inferred from the human pair; PMID 11017100, 11290797, 14625285, 15128749